Pathway: Caprolactam degradation - Nitrobacter hamburgensis
KEGG pathway nha00930
Organism: Nitrobacter hamburgensis (Prokaryotes > Bacteria > Alphaproteobacteria > Nitrobacter)
Derived from the reference map by orthology, which does not show that the pathway is active here.
Class: Metabolism > Xenobiotics biodegradation and metabolism

Reactions:
  5-Carboxy-2-pentenoyl-CoA => (3S)-3-Hydroxyadipyl-CoA. 5-Carboxy-2-pentenoyl-CoA + H2O <=> (3S)-3-Hydroxyadipyl-CoA (R06942, EC 4.2.1.17). Catalysed by enoyl-CoA hydratase: Nham_2662; 3-hydroxyacyl-CoA dehydrogenase / enoyl-CoA hydratase / 3-hydroxybutyryl-CoA epimerase: Nham_1087.
  (3S)-3-Hydroxyadipyl-CoA => 3-Oxoadipyl-CoA. (3S)-3-Hydroxyadipyl-CoA + NAD+ <=> 3-Oxoadipyl-CoA + NADH + H+ (R06941, EC 1.1.1.35). Catalysed by 3-hydroxyacyl-CoA dehydrogenase / enoyl-CoA hydratase / 3-hydroxybutyryl-CoA epimerase: Nham_1087.
